Receptor: AT1G11050
Organism: Arabidopsis thaliana

Ligands in cell-cell communication lists:
- AT1G02810: listed by PlantPhoneDB; from STRING
- BGLU15 (Beta-glucosidase 15): listed by PlantPhoneDB; from STRING